Cysteine and methionine metabolism - Thiocapsa bogorovii
KEGG pathway tbog00270
Organism: Thiocapsa bogorovii (Prokaryotes > Bacteria > other Gammaproteobacteria > Thiocapsa)
Derived from the reference map by orthology, which does not show that the pathway is active here.
Class: Metabolism > Amino acid metabolism

[Methionine salvage pathway (module M00034, partly present)]
Step 1: L-Methionine => S-Adenosyl-L-methionine. Orthophosphate + Diphosphate + S-Adenosyl-L-methionine <=> ATP + L-Methionine + H2O (R00177, EC 2.5.1.6). Catalysed by S-adenosylmethionine synthetase: metK (LT988_08035).
Step 2: S-Adenosyl-L-methionine => S-Adenosylmethioninamine. S-Adenosyl-L-methionine + H+ <=> S-Adenosylmethioninamine + CO2 (R00178, EC 4.1.1.50). Catalysed by S-adenosylmethionine decarboxylase: speD (LT988_14180).
Step 3: S-Adenosylmethioninamine => 5'-Methylthioadenosine. S-Adenosylmethioninamine + Putrescine <=> 5'-Methylthioadenosine + Spermidine (R01920, EC 2.5.1.16). Catalysed by spermidine synthase: speE (LT988_11905).
Step 4: 5'-Methylthioadenosine => 5-Methylthio-D-ribose. Reaction R01401. No gene is listed for this step.
Step 5: 5-Methylthio-D-ribose => S-Methyl-5-thio-D-ribose 1-phosphate. Reaction R04143. No gene is listed for this step.
  Alternative to steps 4-5: 5'-Methylthioadenosine => S-Methyl-5-thio-D-ribose 1-phosphate. 5'-Methylthioadenosine + Orthophosphate <=> Adenine + S-Methyl-5-thio-D-ribose 1-phosphate (R01402, EC 2.4.2.28). Catalysed by purine-nucleoside/S-methyl-5'-thioadenosine phosphorylase / adenosine deaminase: pgeF (LT988_08430).
Step 6: S-Methyl-5-thio-D-ribose 1-phosphate <=> S-Methyl-5-thio-D-ribulose 1-phosphate (R04420, EC 5.3.1.23). Catalysed by methylthioribose-1-phosphate isomerase: mtnA (LT988_04410).
Step 7: S-Methyl-5-thio-D-ribulose 1-phosphate => 2,3-Diketo-5-methylthiopentyl-1-phosphate. S-Methyl-5-thio-D-ribulose 1-phosphate <=> 2,3-Diketo-5-methylthiopentyl-1-phosphate + H2O (R07392, EC 4.2.1.109). Catalysed by methylthioribulose-1-phosphate dehydratase: LT988_03930.
Step 8: 2,3-Diketo-5-methylthiopentyl-1-phosphate => 2-Hydroxy-3-keto-5-methylthiopentenyl-1-phosphate. Reaction R07393. No gene is listed for this step.
Step 9: 2-Hydroxy-3-keto-5-methylthiopentenyl-1-phosphate => 1,2-Dihydroxy-5-(methylthio)pent-1-en-3-one. Reaction R07394. No gene is listed for this step.
  Alternative to steps 8-9: 2,3-Diketo-5-methylthiopentyl-1-phosphate => 1,2-Dihydroxy-5-(methylthio)pent-1-en-3-one. 2,3-Diketo-5-methylthiopentyl-1-phosphate + H2O <=> 1,2-Dihydroxy-5-(methylthio)pent-1-en-3-one + Orthophosphate (R07395, EC 3.1.3.77). Catalysed by enolase-phosphatase E1: mtnC (LT988_01090), mtnC (LT988_03920).
Step 10: 1,2-Dihydroxy-5-(methylthio)pent-1-en-3-one => 4-Methylthio-2-oxobutanoic acid. 1,2-Dihydroxy-5-(methylthio)pent-1-en-3-one + Oxygen <=> 4-Methylthio-2-oxobutanoic acid + Formate (R07364, EC 1.13.11.54). Catalysed by 1,2-dihydroxy-3-keto-5-methylthiopentene dioxygenase: LT988_03925.
Step 11: 4-Methylthio-2-oxobutanoic acid => L-Methionine. Reaction R07396 or R12507. No gene is listed for this step.

[Methionine biosynthesis, aspartate => homoserine => methionine (module M00017, partly present)]
Step 1: L-Aspartate => 4-Phospho-L-aspartate. ATP + L-Aspartate <=> ADP + 4-Phospho-L-aspartate (R00480, EC 2.7.2.4). Catalysed by aspartate kinase: LT988_22380.
Step 2: 4-Phospho-L-aspartate => L-Aspartate 4-semialdehyde. L-Aspartate 4-semialdehyde + Orthophosphate + NADP+ <=> 4-Phospho-L-aspartate + NADPH + H+ (R02291, EC 1.2.1.11). Catalysed by aspartate-semialdehyde dehydrogenase: asd (LT988_21365).
Step 3: L-Aspartate 4-semialdehyde <=> L-Homoserine. L-Homoserine + NAD+ <=> L-Aspartate 4-semialdehyde + NADH + H+ (R01773, EC 1.1.1.3). Catalysed by homoserine dehydrogenase: LT988_23465. Alternatively: L-Homoserine + NADP+ <=> L-Aspartate 4-semialdehyde + NADPH + H+ (R01775, EC 1.1.1.3). Catalysed by homoserine dehydrogenase: LT988_23465.
Step 4: L-Homoserine <=> O-Succinyl-L-homoserine. Succinyl-CoA + L-Homoserine <=> CoA + O-Succinyl-L-homoserine (R01777, EC 2.3.1.46). Catalysed by homoserine O-succinyltransferase/O-acetyltransferase: LT988_17900.
Step 5: O-Succinyl-L-homoserine => L-Cystathionine. Reaction R03260. No gene is listed for this step.
Step 6: From the product of step 3: L-Homoserine => O-Phospho-L-homoserine. Reaction R01771. No gene is listed for this step.
Step 7: O-Phospho-L-homoserine => L-Cystathionine. Reaction R13363. No gene is listed for this step.
Step 8: L-Cystathionine => L-Homocysteine. Reaction R01286. No gene is listed for this step.
Step 9: L-Homocysteine => L-Methionine. Reaction R00946 or R04405. No gene is listed for this step.

[Methionine degradation (module M00035, partly present)]
Step 1: L-Methionine => S-Adenosyl-L-methionine. Reaction R00177 (metK), as in step 1 of module M00034.
Step 2: S-Adenosyl-L-methionine => S-Adenosyl-L-homocysteine. S-Adenosyl-L-methionine + DNA cytosine <=> S-Adenosyl-L-homocysteine + 5-Methylcytosine in DNA (R04858, EC 2.1.1.37). Catalysed by DNA (cytosine-5)-methyltransferase 1: LT988_06335, LT988_07265.
Step 3: S-Adenosyl-L-homocysteine => L-Homocysteine. S-Adenosyl-L-homocysteine + H2O <=> Adenosine + L-Homocysteine (R00192, EC 3.13.2.1). Catalysed by adenosylhomocysteinase: ahcY (LT988_08030).
Step 4: L-Serine + L-Homocysteine => L-Cystathionine. Reaction R01290. No gene is listed for this step.

[Further reactions]
  L-Serine <=> O-Acetyl-L-serine. L-Serine + Acetyl-CoA <=> O-Acetyl-L-serine + CoA (R00586, EC 2.3.1.30). Catalysed by serine O-acetyltransferase: LT988_12060, cysE (LT988_16065).
  Methanethiol => L-Methionine. O-Acetyl-L-homoserine + Methanethiol <=> L-Methionine + Acetate (R00651, EC 2.5.1.49). Catalysed by O-acetylhomoserine (thiol)-lyase: LT988_21955.
  5'-Methylthioadenosine => 5'-S-Methyl-5'-thioinosine. 5'-Methylthioadenosine + H2O <=> 5'-S-Methyl-5'-thioinosine + Ammonia (R09660, EC 3.5.4.31). Catalysed by 5-methylthioadenosine/S-adenosylhomocysteine deaminase: LT988_04415.
  5'-S-Methyl-5'-thioinosine => S-Methyl-5-thio-D-ribose 1-phosphate. 5'-S-Methyl-5'-thioinosine + Orthophosphate <=> Hypoxanthine + S-Methyl-5-thio-D-ribose 1-phosphate (R09668, EC 2.4.2.44). Catalysed by 5'-methylthioinosine phosphorylase: LT988_00875.
  1,2-Dihydroxy-5-(methylthio)pent-1-en-3-one => 3-(Methylthio)propanoate. 1,2-Dihydroxy-5-(methylthio)pent-1-en-3-one + Oxygen <=> 3-(Methylthio)propanoate + Formate + CO (R07363, EC 1.13.11.53). Catalysed by 1,2-dihydroxy-3-keto-5-methylthiopentene dioxygenase: LT988_03925.
  S-Inosyl-L-homocysteine => S-Adenosyl-L-homocysteine. S-Adenosyl-L-homocysteine + H2O <=> S-Inosyl-L-homocysteine + Ammonia (R00193, EC 3.5.4.28). Catalysed by 5-methylthioadenosine/S-adenosylhomocysteine deaminase: LT988_04415.
  L-Homoserine => O-Acetyl-L-homoserine. Acetyl-CoA + L-Homoserine <=> CoA + O-Acetyl-L-homoserine (R01776, EC 2.3.1.31). Catalysed by homoserine O-succinyltransferase/O-acetyltransferase: LT988_17900.
  O-Acetyl-L-homoserine => L-Homocysteine. O-Acetyl-L-homoserine + Hydrogen sulfide <=> L-Homocysteine + Acetate (R01287, EC 2.5.1.49). Catalysed by O-acetylhomoserine (thiol)-lyase: LT988_21955.
  O-Acetyl-L-homoserine => L-Homocysteine. O-Acetyl-L-homoserine + Thiosulfate + Thioredoxin + H+ <=> L-Homocysteine + Sulfite + Thioredoxin disulfide + Acetate (R02026). Catalysed by O-acetylhomoserine (thiol)-lyase: LT988_21955.
  2-Oxobutanoate <=> (S)-2-Aminobutanoate. (S)-2-Aminobutanoate + 2-Oxoglutarate <=> 2-Oxobutanoate + L-Glutamate (R10991, EC 2.6.1.42). Catalysed by branched-chain amino acid aminotransferase: LT988_10280.
  (S)-2-Aminobutanoate => gamma-L-Glutamyl-L-2-aminobutyrate. ATP + L-Glutamate + (S)-2-Aminobutanoate <=> ADP + Orthophosphate + gamma-L-Glutamyl-L-2-aminobutyrate (R10993, EC 6.3.2.2). Catalysed by glutamate---cysteine ligase: gshA (LT988_08410).
  gamma-L-Glutamyl-L-2-aminobutyrate => Ophthalmate. ATP + gamma-L-Glutamyl-L-2-aminobutyrate + Glycine <=> ADP + Orthophosphate + Ophthalmate (R10994, EC 6.3.2.3). Catalysed by glutathione synthase: gshB (LT988_10985).
  O-Succinyl-L-homoserine => L-Homocysteine. O-Succinyl-L-homoserine + Hydrogen sulfide <=> L-Homocysteine + Succinate (R01288, EC 2.5.1.-). Catalysed by O-succinylhomoserine sulfhydrylase: LT988_21420.
  3-Sulfino-L-alanine <=> L-Alanine + Sulfur dioxide (R00863, EC 4.1.1.12). Catalysed by aspartate 4-decarboxylase: LT988_20810.
  3-Sulfino-L-alanine => 3-Sulfinylpyruvate. 3-Sulfino-L-alanine + 2-Oxoglutarate <=> 3-Sulfinylpyruvate + L-Glutamate (R02619, EC 2.6.1.1). Catalysed by aspartate aminotransferase: LT988_09910.
  Mercaptopyruvate => Pyruvate. Mercaptopyruvate + Thioredoxin <=> Hydrogen sulfide + Pyruvate + Thioredoxin disulfide (R03105, EC 2.8.1.2). Catalysed by thiosulfate/3-mercaptopyruvate sulfurtransferase: LT988_06025, LT988_11805, LT988_16485.
  L-Cysteine <=> Mercaptopyruvate. L-Cysteine + 2-Oxoglutarate <=> Mercaptopyruvate + Glutamate (R00896, EC 2.6.1.1). Catalysed by aspartate aminotransferase: LT988_09910.
  L-Cysteate <=> 3-Sulfopyruvate. L-Cysteate + 2-Oxoglutarate <=> 3-Sulfopyruvate + L-Glutamate (R02433, EC 2.6.1.1). Catalysed by aspartate aminotransferase: LT988_09910.
  L-Cysteate => HSO3- + Pyruvate. L-Cysteate + H2O <=> Pyruvate + HSO3- + Ammonia (R07634, EC 4.4.1.25). Catalysed by L-cysteate sulfo-lyase: LT988_01060.
  O-Phospho-L-serine <=> 3-Phosphonooxypyruvate. O-Phospho-L-serine + 2-Oxoglutarate <=> 3-Phosphonooxypyruvate + L-Glutamate (R04173, EC 2.6.1.52). Catalysed by phosphoserine aminotransferase: serC (LT988_20605).
  3-Phosphonooxypyruvate <=> 3-Phospho-D-glycerate. 3-Phospho-D-glycerate + NAD+ <=> 3-Phosphonooxypyruvate + NADH + H+ (R01513, EC 1.1.1.95). Catalysed by D-3-phosphoglycerate dehydrogenase / 2-oxoglutarate reductase: LT988_20610.
  O-Acetyl-L-serine => S-Sulfo-L-cysteine. O-Acetyl-L-serine + Thiosulfate <=> S-Sulfo-L-cysteine + Acetate (R03132, EC 2.5.1.144). Catalysed by S-sulfo-L-cysteine synthase (O-acetyl-L-serine-dependent): cysM (LT988_23740).
  (2R)-3-Sulfolactate <=> 3-Sulfopyruvate. (2R)-3-Sulfolactate + NAD+ <=> 3-Sulfopyruvate + NADH + H+ (R07136, EC 1.1.1.37). Catalysed by malate dehydrogenase: mdh (LT988_13010).
  D-Cysteate + H2O <=> Pyruvate + HSO3- + Ammonia (R13759). Catalysed by L-cysteate sulfo-lyase: LT988_01060.
